Retinol metabolism - Sander vitreus (walleye)
KEGG pathway svit00830
Organism: Sander vitreus (walleye) (Eukaryotes > Animals > Fishes > other Teleostei)
The steps and any description are KEGG's general ones. This genome's genes are matched to them by orthology.
Only part of this genome's gene assignments is listed here.
Class: Metabolism > Metabolism of cofactors and vitamins

[Reactions]
Retinal => Retinoate. Retinal + NAD+ + H2O <=> Retinoate + NADH + H+ (R02123, EC 1.2.1.36). Catalysed by retinal dehydrogenase: aldh1a2 (144517180), aldh1a3 (144522312).
Retinoate => all-trans-18-Hydroxyretinoic acid. Retinoate + [Reduced NADPH---hemoprotein reductase] + Oxygen <=> all-trans-18-Hydroxyretinoic acid + [Oxidized NADPH---hemoprotein reductase] + H2O (R08390, EC 1.14.14.1, 1.14.14.-). Catalysed by cytochrome P450 family 3 subfamily A: 144534499; cytochrome P450 family 26 subfamily A: cyp26a1 (144536662); cytochrome P450 family 26 subfamily B: cyp26b1 (144534295); cytochrome P450 family 26 subfamily C: cyp26c1 (144532709).
Retinoate => all-trans-5,6-Epoxyretinoic acid. Retinoate + NADPH + H+ + Oxygen <=> all-trans-5,6-Epoxyretinoic acid + NADP+ + H2O (R08391, EC 1.14.14.1). Catalysed by cytochrome P450 family 3 subfamily A: 144534499.
Retinoate => all-trans-4-Hydroxyretinoic acid. Retinoate + [Reduced NADPH---hemoprotein reductase] + Oxygen <=> all-trans-4-Hydroxyretinoic acid + [Oxidized NADPH---hemoprotein reductase] + H2O (R08392, EC 1.14.14.1, 1.14.14.-). Catalysed by cytochrome P450 family 3 subfamily A: 144534499; cytochrome P450 family 26 subfamily A: cyp26a1; cytochrome P450 family 26 subfamily B: cyp26b1; cytochrome P450 family 26 subfamily C: cyp26c1.
Retinal => Retinoate. Retinal + Oxygen + H2O <=> Retinoate + Hydrogen peroxide (R02125, EC 1.2.3.1). Catalysed by aldehyde oxidase: aox6 (144512898).
11-cis-Retinal <=> 11-cis-Retinol. 11-cis-Retinol + NAD+ <=> 11-cis-Retinal + NADH + H+ (R03048, EC 1.1.1.-). Catalysed by retinol dehydrogenase 10: 144516839, rdh10a (144537164).
11-cis-Retinal <=> 11-cis-Retinol. 11-cis-Retinol + NADP+ <=> 11-cis-Retinal + NADPH + H+ (R08380, EC 1.1.1.-). Catalysed by retinol dehydrogenase 10: 144516839, rdh10a.
9-cis-Retinal => 9-cis-Retinoic acid. 9-cis-Retinal + Oxygen + H2O <=> 9-cis-Retinoic acid + Hydrogen peroxide (R08384, EC 1.2.3.1). Catalysed by aldehyde oxidase: aox6.
9-cis-Retinal => 9-cis-Retinoic acid. 9-cis-Retinal + NAD+ + H2O <=> 9-cis-Retinoic acid + NADH + H+ (R08385, EC 1.2.1.36). Catalysed by retinal dehydrogenase: aldh1a2, aldh1a3.
9-cis-Retinol <=> 9-cis-Retinal. 9-cis-Retinol + NADP+ <=> 9-cis-Retinal + NADPH + H+ (R08383, EC 1.1.1.-). Catalysed by dehydrogenase/reductase SDR family member 4: dhrs4 (144534529).
Retinol <=> Retinal. Retinol + NAD+ <=> Retinal + NADH + H+ (R02124, EC 1.1.1.1, 1.1.1.105). Catalysed by S-(hydroxymethyl)glutathione dehydrogenase / alcohol dehydrogenase: 144524121; dehydrogenase/reductase SDR family member 7C: dhrs7cb (144536420).
Retinol <=> Retinal. Retinol + NADP+ <=> Retinal + NADPH + H+ (R08379, EC 1.1.1.-). Catalysed by dehydrogenase/reductase SDR family member 4: dhrs4; retinol dehydrogenase 10: 144516839, rdh10a.
Retinyl ester => 11-cis-Retinol. Retinyl ester + H2O <=> 11-cis-Retinol + Fatty acid (R08388, EC 3.1.1.64). Catalysed by retinoid isomerohydrolase / lutein isomerase: 144523092, rpe65a (144526411).
